Sucrose metabolism in Halalkalibacter krulwichiae

Class: Glycan biosynthesis. Proteins placed by automatic annotation (unreviewed entries).

Other members. Genes: sacA_2 (BkAM31D_09570, A0A1X9MD82)
